CLDN2: predicted functional interactions
Reactome functional interaction network. Organism: Homo sapiens.

- CLDN2 has a predicted functional interaction (classifier score) with TJP1 (0.91).